# Carbohydrate metabolism > oxidative pentose phosphate pathway > non-oxidative phase > ribose 5-phosphate isomerase

Organism: Erigeron canadensis
Source: MapMan bin assignment (PLAZA 5.0)

Genes assigned to this bin (4):
- ECA232G3192
- ECA233G2989
- ECA232G0896
- ECA233G3687

Identifier: 3.9.2.1
Parent bin: Carbohydrate metabolism > oxidative pentose phosphate pathway > non-oxidative phase
